S phase

Organism: Brachypodium distachyon
Source: Plant Reactome R-BDI-9675781; GO: mitotic S phase (GO:0000084)

Inferred computationally, by protein orthology, from the curated rice pathway; names of forms and residue numbers follow that pathway's proteins.

Parent pathway: Mitosis
Sub-pathways:
- Synthesis of DNA

Members (sub-pathways included) (31): LOC100821405, LOC100821930, LOC100821976, LOC100823089, LOC100823226, LOC100823461, LOC100824624, LOC100825702, LOC100825772, LOC100826850, LOC100827521, LOC100828214, LOC100829131, LOC100829254, LOC100829480, LOC100831346, LOC100831775, LOC100832512, LOC100834667, LOC100835714, LOC100836085, LOC100837028, LOC100837911, LOC100838674, LOC100838810, LOC100840820, LOC100841258, LOC100843366, LOC100843467, LOC100844321, LOC100846917